# Solute transport > porins > outer membrane porin (OEP23)

Organism: Oryza sativa ssp. indica
Source: MapMan bin assignment (PLAZA 5.0)

Genes assigned to this bin (1):
- OsR498G0305093300.01

Identifier: 24.4.3
Parent bin: Solute transport > porins
